A KEGG organism pathway
Organism: Subtercola sp. PAMC28395 (Prokaryotes > Bacteria > Actinomycetota > Subtercola)
Derived from the reference map by orthology, which does not show that the pathway is active here.

Reaction sequence 1:
Step 1: D-Glucose 1-phosphate => dTDP-glucose. dTTP + D-Glucose 1-phosphate <=> Diphosphate + dTDP-glucose (R02328, EC 2.7.7.24). Catalysed by glucose-1-phosphate thymidylyltransferase: rfbA (KPL76_05885).
Step 2: dTDP-glucose => dTDP-4-oxo-6-deoxy-D-glucose. dTDP-glucose <=> dTDP-4-oxo-6-deoxy-D-glucose + H2O (R06513, EC 4.2.1.46). Catalysed by dTDP-glucose 4,6-dehydratase: rfbB (KPL76_05890), KPL76_06670.
Step 3: dTDP-4-oxo-6-deoxy-D-glucose <=> dTDP-4-dehydro-beta-L-rhamnose (R06514, EC 5.1.3.13). Catalysed by dTDP-4-dehydrorhamnose 3,5-epimerase/reductase: KPL76_05895.
Step 4: dTDP-4-dehydro-beta-L-rhamnose => dTDP-L-rhamnose. dTDP-L-rhamnose + NADP+ <=> dTDP-4-dehydro-beta-L-rhamnose + NADPH + H+ (R02777, EC 1.1.1.133). Catalysed by dTDP-4-dehydrorhamnose 3,5-epimerase/reductase: KPL76_05895.

This pathway is Polyketide sugar unit biosynthesis - Subtercola sp. PAMC28395.
KEGG pathway subt00523
Class: Metabolism > Metabolism of terpenoids and polyketides

Modules complete in this genome:
- dTDP-L-Rha biosynthesis, Glc-1P => dTDP-L-Rha (M00793)
